# Protein homeostasis > ubiquitin-proteasome system > 26S proteasome > regulation

Organism: Vanilla planifolia
Source: MapMan bin assignment (PLAZA 5.0)

Protein homeostasis > ubiquitin-proteasome system > 26S proteasome > regulation > regulatory protein (PTRE1) (1):
HPP92_005893

Identifier: 19.2.5.3
Parent bin: Protein homeostasis > ubiquitin-proteasome system > 26S proteasome
Child terms with annotated genes: Protein homeostasis > ubiquitin-proteasome system > 26S proteasome > regulation > regulatory protein (PTRE1) (1)
